MapMan bin: Lipid metabolism > lipid trafficking
Species: Chenopodium quinoa
Database: MapMan bin assignment (PLAZA 5.0)
Identifier: 5.8
Parent bin: Lipid metabolism
Child terms with annotated genes: Lipid metabolism > lipid trafficking > endoplasmic reticulum-plasma membrane lipid transfer (11); Lipid metabolism > lipid trafficking > endoplasmic reticulum-plastid lipid transfer (35); Lipid metabolism > lipid trafficking > fatty acid export protein (FAX) (6); Lipid metabolism > lipid trafficking > peroxisomal fatty acid transporter (PXA1) (2); Lipid metabolism > lipid trafficking > fatty acid transporter (ABCA) (6)

Lipid metabolism > lipid trafficking > endoplasmic reticulum-plasma membrane lipid transfer (11):
LOC110688403, LOC110731828, AUR62035683, LOC110707027, LOC110739335, AUR62031786, AUR62010052, AUR62040555, AUR62041479, LOC110684045, LOC110699663

Lipid metabolism > lipid trafficking > endoplasmic reticulum-plastid lipid transfer (35):
AUR62014993 AUR62032107 LOC110720508 LOC110722411 AUR62004759 AUR62032108 LOC110685990 AUR62019717 AUR62042419 LOC110724589 LOC110682272 LOC110684346 AUR62000331 LOC110713845 AUR62037494 AUR62010234 LOC110688129 LOC110700066 LOC110727070 LOC110717816 AUR62028151 AUR62038882 LOC110724630 LOC110731571 LOC110709784
LOC110731973 LOC110690719 LOC110726092 LOC110701116 AUR62034096 AUR62019718 LOC110698069 LOC110730844 AUR62032168 AUR62005914

Lipid metabolism > lipid trafficking > fatty acid export protein (FAX) (6):
AUR62015745, AUR62024523, LOC110690710, LOC110731507, AUR62020467, LOC110707355

Lipid metabolism > lipid trafficking > peroxisomal fatty acid transporter (PXA1) (2):
- LOC110707327 (ABC transporter D family member 1-like)
- AUR62024498

Lipid metabolism > lipid trafficking > fatty acid transporter (ABCA) (6):
LOC110700557, AUR62021722, LOC110712126, AUR62008377, LOC110695413, AUR62021720
